Organism: Manihot esculenta
Source: MapMan bin assignment (MapMan store resource 540)

Genes assigned to this bin (1):
- LOC110611853 (argininosuccinate synthase, chloroplastic)

MapMan bin: Amino acid metabolism > glutamate group amino acid biosynthesis > glutamate-derived amino acids > arginine > argininosuccinate synthetase
Identifier: 4.1.1.2.3
Parent bin: Amino acid metabolism > glutamate group amino acid biosynthesis > glutamate-derived amino acids > arginine
